Organism: Utricularia gibba
Source: MapMan bin assignment (PLAZA 5.0)

Genes assigned to this bin (1):
- unitig_32.g11644

MapMan bin: Protein biosynthesis > ribosome biogenesis > large ribosomal subunit (LSU) > LSU processome > 60S ribosomal subunit cytoplasmic maturation > maturation factor (REIL)
Identifier: 17.1.2.2.3.2
Parent bin: Protein biosynthesis > ribosome biogenesis > large ribosomal subunit (LSU) > LSU processome > 60S ribosomal subunit cytoplasmic maturation
